Oxidoreductases: acting on the CH-CH group of donors (EC 1.3) in the metabolic network rhea_THEMA of Thermotoga maritima (strain ATCC 43589 / DSM 3109 / JCM 10099 / NBRC 100826 / MSB8)

- UDP-N-acetylmuramate dehydrogenase: UDP-N-acetyl-alpha-D-muramate + NADP(+) <=> NADPH + H(+) + UDP-N-acetyl-3-O-(1-carboxyvinyl)-alpha-D-glucosamine [generic compartment 1]. Genes: TM_1714. EC 1.3.1.98
- dihydroorotate dehydrogenase (NAD(+)): NADH + H(+) + orotate <=> NAD(+) + (S)-dihydroorotate [generic compartment 1]. Genes: TM_0333. EC 1.3.1.14
